glycine betaine biosynthesis III (plants)

Organism: Linum usitatissimum
Source: FlaxCyc enzyme list, placed on PMN pathways by enzyme name (computationally predicted pathway/genome database)

Identifier: PWY1F-353
Synonyms: glycine betaine biosynthesis
Pathway class: Betaine Biosynthesis
Linked pathways: choline -> choline biosynthesis I
Evidence in the reference record: computational

Summary (from the reference record of this pathway):
General background Glycine betaine (N,N,N-trimethylglycine) is a very efficient osmolyte found in a wide range of bacteria and plants, where it is accumulated at high cytoplasmic concentrations in response to osmotic stress, to act as an osmoprotectant. In addition to its osmoprotectant activity, glycine betaine is also a potent protectant against mutagenic compounds [PMID 12730887, 15802867] and radiation-induced damage [PMID 12841603]. Glycine betaine can either be taken up directly from the environment, or synthesized. A common biosynthesis pathway for glycine betaine is from choline, utilizing a two-step pathway with betaine aldehyde as intermediate. This pathway is conserved in bacteria and plants, but shows divergence in the enzymes involved. Gram-negative bacteria, Gram-positive bacteria and higher plants all use a betaine aldehyde dehydrogenase (EC 1.2.1.8) to catalyze the conversion of betaine aldehyde to glycine betaine. The choline-to-betaine aldehyde reaction, however, is divergent: Gram-negative bacteria such as E. coli, Pseudomonas aeruginosa, and Synorhizobium meliloti utilize a choline dehydrogenase (EC 1.1.99.1) (see glycine betaine biosynthesis I (Gram-negative bacteria)), Gram-positive bacteria, such as Bacillus subtilis, use an alcohol dehydrogenase (EC 1.1.1.1) (see glycine betaine biosynthesis II (Gram-positive bacteria)), while high plants use a choline monooxygenase (EC 1.14.15.7) (this pathway). Certain Gram-positive bacteria, such as Arthrobacter pascens and Arthrobacter globiformis, as well as the fungus Cylindrocarpon didymun, use yet another enzyme to catalyze this conversion: they use a soluble choline oxidase that catalyzes both steps (see choline degradation II). There exists at least one more variation for the synthesis of glycine betaine, which is found in several halotolerant bacteria. The pathway was found in Halorhodospira halochloris (previously known as Ectothiorhodospira halochloris) and several other organisms, which synthesize glycine betaine from glycine through a series of methylation reactions [PMID 10896953] (see glycine betaine biosynthesis IV (from glycine)). However, since methylation reactions are among the most energy-consuming processes in nature (the regeneration of one active methyl group of S-adenosylmethionine costs the cell 12 ATP equivalents), it is not surprising that this pathway is less common. About this pathway Glycine betain biosynthesis in plants differs from that in bacteria and animal. Plants convert choline to betaine aldehyde by the activity of choline monooxygenase, a Rieske type iron-sulfur-containing enzyme, whereas bacteria and animals catalyze this reaction utilizing either choline dehydrogenase or choline oxidase. The two enzymes of this pathway have been characterized in plants including spinach and sugar beet. Arabidopsis is generally considered a non-glycine betaine accumulating plant [PMID 12192001], yet data suggests the endogenous glycine betaine level can be induced by cold acclimation and water stress [PMID 11378169].

Reaction steps:
1. choline + dioxygen + 2 reduced ferredoxin [iron-sulfur] cluster + 2 H+ => betaine aldehyde hydrate + H2O + 2 oxidized ferredoxin [iron-sulfur] cluster (EC 1.14.15.7; RXN1F-357)
   enzyme: choline monooxygenase, encoded by LUS10032689.G, LUS10008571.G
2. betaine aldehyde hydrate <=> betaine aldehyde + H2O (RXN-6268; spontaneous)
3. betaine aldehyde + NAD+ + H2O => 2 H+ + glycine betaine + NADH (EC 1.2.1.8; BADH-RXN)
   enzyme: betaine aldehyde dehydrogenase, encoded by LUS10042149.G, LUS10042148.G, LUS10034115.G, LUS10004238.G, LUS10004239.G, LUS10043470.G

Genes (8): LUS10032689.G, LUS10008571.G, LUS10042149.G, LUS10042148.G, LUS10034115.G, LUS10004238.G, LUS10004239.G, LUS10043470.G
